Organism: Otariodibacter oris. Proteins placed by automatic annotation (unreviewed entries).

Sub-pathway: UMP from uridine
Step 1 of 1: uridine/cytidine kinase (EC 2.7.1.48). Genes: udk (DES31_0424, A0A420XIQ2)
  uridine + ATP = UMP + ADP + H(+) [RHEA:16825]
  cytidine + ATP = CMP + ADP + H(+) [RHEA:24674]

Sub-pathway: uracil from uridine (phosphorylase route)
Step 1 of 1: uridine phosphorylase (EC 2.4.2.3); pyrimidine-nucleoside phosphorylase (EC 2.4.2.2). Genes: DES31_1491 (A0A420XF57)
  uridine + phosphate = alpha-D-ribose 1-phosphate + uracil [RHEA:24388]

Sub-pathway: UMP from uracil
Step 1 of 1: uracil phosphoribosyltransferase (EC 2.4.2.9). Genes: upp (DES31_1005, A0A420XH18)
  UMP + diphosphate = 5-phospho-alpha-D-ribose 1-diphosphate + uracil [RHEA:13017]

Pathway: UMP biosynthesis via salvage pathway (pyrimidine metabolism) in Otariodibacter oris.
